Carbohydrate-active enzymes of one genome, by CAZy family (locus or protein name [GenBank protein]).
Glycoside Hydrolases (GH) in 71 proteins; GlycosylTransferases (GT) in 169 proteins; Carbohydrate Esterases (CE) in 1 proteins; Auxiliary Activitys (AA) in 2 proteins; Carbohydrate-Binding Modules (CBM) in 22 proteins

GH1 (1): V3C99_008267 [XGW28355.1]
GH2 (2): V3C99_003803 [XGW20278.1]; V3C99_001632 [XGW16324.1]
GH13 (3): V3C99_009916 (fragment) [XGW31329.1]; V3C99_011790 [XGW09803.1]; V3C99_016097 [XGW05466.1]
GH18 (1): V3C99_003044 [XGW18927.1]
GH18+CBM14+CBM14 (1): V3C99_017758 [XGW33596.1]
GH18+CBM18+CBM18+CBM18 (1): V3C99_010904 [XGW08163.1]
GH18+GH18+GH18 (1): V3C99_008563 [XGW28861.1]
GH19 (2): V3C99_014805 [XGW03086.1]; V3C99_016665 (fragment) [XGW06534.1]
GH20 (7): V3C99_002335 [XGW17657.1]; V3C99_014237 [XGW02009.1]; V3C99_016304 [XGW05836.1]; V3C99_013891 [XGW01293.1]; V3C99_005822 [XGW23915.1]; V3C99_014236 [XGW02008.1]; V3C99_016309 [XGW05845.1]
GH22 (2): V3C99_003945 [XGW20552.1]; V3C99_008959 [XGW29539.1]
GH25 (10): V3C99_013600 [XGW13087.1]; V3C99_017336 [XGW32721.1]; V3C99_013221 [XGW12342.1]; V3C99_017632 [XGW33338.1]; V3C99_013595 [XGW13076.1]; V3C99_013596 [XGW13078.1]; V3C99_013602 [XGW13090.1]; V3C99_013597 [XGW13080.1]; V3C99_013598 [XGW13083.1]; V3C99_013594 [XGW13074.1]
GH27 (4): V3C99_013833 [XGW01179.1]; V3C99_015999 [XGW05269.1]; V3C99_019109 [XGW35641.1]; V3C99_015998 [XGW05263.1]
GH29 (1): V3C99_017557 [XGW33159.1]
GH30 (2): V3C99_009070 [XGW29730.1]; V3C99_007956 [XGW27783.1]
GH31 (5): V3C99_012283 (fragment) [XGW10657.1]; V3C99_012897 [XGW11790.1]; V3C99_013909 [XGW01324.1]; V3C99_006640 [XGW25366.1]; V3C99_012895 [XGW11778.1]
GH35 (2): V3C99_016630 [XGW06474.1]; V3C99_008085 [XGW28001.1]
GH37 (4): V3C99_014400 [XGW02329.1]; V3C99_005437 [XGW23191.1]; V3C99_011676 [XGW09581.1]; V3C99_010358 [XGW32111.1]
GH38 (4): V3C99_008494 [XGW28743.1]; V3C99_000685 (fragment) [XGW14576.1]; V3C99_000686 (fragment) [XGW14577.1]; V3C99_003566 [XGW19828.1]
GH47 (5): V3C99_018940 [XGW35327.1]; V3C99_007144 [XGW26291.1]; V3C99_015526 [XGW04412.1]; V3C99_003659 [XGW20007.1]; V3C99_002018 [XGW17063.1]
GH56 (5): V3C99_010965 (fragment) [XGW08276.1]; V3C99_011552 [XGW09341.1]; V3C99_010966 [XGW08279.1]; V3C99_011553 [XGW09343.1]; V3C99_012647 [XGW11313.1]
GH63 (1): V3C99_008432 [XGW28644.1]
GH84 (1): V3C99_012047 [XGW10249.1]
GH85 (2): V3C99_002729 (fragment) [XGW18322.1]; V3C99_002728 (fragment) [XGW18321.1]
GH116 (2): V3C99_005471 [XGW23257.1]; V3C99_013729 [XGW00993.1]
GHnc (1): V3C99_018982 [XGW35396.1]
GT1 (32): V3C99_016416 [XGW06055.1]; V3C99_012939 [XGW11866.1]; V3C99_007068 [XGW26164.1]; V3C99_009469 [XGW30532.1]; V3C99_016825 (fragment) [XGW06811.1]; V3C99_012650 [XGW11316.1]; V3C99_000076 [XGW13459.1]; V3C99_019074 [XGW35565.1]; V3C99_007540 [XGW27032.1]; V3C99_012940 [XGW11869.1]; V3C99_007211 [XGW26409.1]; V3C99_013861 [XGW01226.1]; V3C99_007216 [XGW26423.1]; V3C99_007919 [XGW27702.1]; V3C99_006158 (fragment) [XGW24512.1]; V3C99_013963 [XGW01427.1]; V3C99_013009 [XGW11992.1]; V3C99_007214 [XGW26420.1]; V3C99_016511 [XGW06252.1]; V3C99_006605 [XGW25309.1]; V3C99_007213 [XGW26413.1]; V3C99_007069 [XGW26165.1]; V3C99_016010 (fragment) [XGW05292.1]; V3C99_017262 [XGW32568.1]; V3C99_007737 [XGW27369.1]; V3C99_007735 (fragment) [XGW27367.1]; V3C99_009032 [XGW29658.1]; V3C99_006942 (fragment) [XGW25934.1]; V3C99_012941 [XGW11871.1]; V3C99_014204 [XGW01929.1]; V3C99_007209 [XGW26404.1]; V3C99_007741 [XGW27377.1]
GT2 (5): V3C99_006128 [XGW24459.1]; V3C99_011081 [XGW08467.1]; V3C99_002085 [XGW17191.1]; V3C99_014324 [XGW02185.1]; V3C99_010261 [XGW31945.1]
GT3 (2): V3C99_017084 [XGW32265.1]; V3C99_011042 [XGW08399.1]
GT4 (5): V3C99_012156 [XGW10439.1]; V3C99_010897 [XGW08149.1]; V3C99_019162 [XGW35752.1]; V3C99_002548 [XGW18030.1]; V3C99_016053 [XGW05383.1]
GT7 (5): V3C99_011614 [XGW09453.1]; V3C99_016016 [XGW05308.1]; V3C99_000313 [XGW13931.1]; V3C99_016014 [XGW05299.1]; V3C99_016015 [XGW05305.1]
GT8 (2): V3C99_009982 [XGW31447.1]; V3C99_019036 (fragment) [XGW35490.1]
GT10 (9): V3C99_013224 [XGW12345.1]; V3C99_009013 [XGW29623.1]; V3C99_009014 [XGW29624.1]; V3C99_019188 [XGW35801.1]; V3C99_009022 [XGW29638.1]; V3C99_016314 [XGW05856.1]; V3C99_010696 [XGW07751.1]; V3C99_012770 [XGW11548.1]; V3C99_010697 [XGW07753.1]
GT11 (8): V3C99_016382 (fragment) [XGW05984.1]; V3C99_003928 (fragment) [XGW20520.1]; V3C99_016381 [XGW05983.1]; V3C99_012968 [XGW11917.1]; V3C99_013841 (fragment) [XGW01188.1]; V3C99_016380 (fragment) [XGW05982.1]; V3C99_006021 [XGW24294.1]; V3C99_016377 (fragment) [XGW05977.1]
GT13 (2): V3C99_008844 [XGW29345.1]; V3C99_005112 (fragment) [XGW22635.1]
GT14 (11): V3C99_011934 [XGW10051.1]; V3C99_014729 [XGW02929.1]; V3C99_013554 [XGW12994.1]; V3C99_011226 [XGW08743.1]; V3C99_013553 (fragment) [XGW12993.1]; V3C99_006121 [XGW24449.1]; V3C99_016926 [XGW07001.1]; V3C99_017512 [XGW33062.1]; V3C99_003191 (fragment) [XGW19166.1]; V3C99_016261 [XGW05759.1]; V3C99_002029 (fragment) [XGW17080.1]
GT16 (1): V3C99_006797 [XGW25668.1]
GT18 (1): V3C99_005916 [XGW24084.1]
GT20 (2): V3C99_011288 [XGW08849.1]; V3C99_017520 (fragment) [XGW33077.1]
GT21 (1): V3C99_012481 [XGW11008.1]
GT22 (3): V3C99_006192 (fragment) [XGW24567.1]; V3C99_011823 [XGW09861.1]; V3C99_015632 [XGW04595.1]
GT23 (1): V3C99_015780 [XGW04876.1]
GT25 (1): V3C99_000288 [XGW13877.1]
GT27 (1): V3C99_014928 [XGW03316.1]
GT27+CBM13 (8): V3C99_015549 [XGW04449.1]; V3C99_002797 [XGW18455.1]; V3C99_003033 [XGW18910.1]; V3C99_000014 [XGW13338.1]; V3C99_009373 [XGW30339.1]; V3C99_002467 [XGW17875.1]; V3C99_002443 [XGW17833.1]; V3C99_003035 [XGW18912.1]
GT31 (23): V3C99_014450 [XGW02422.1]; V3C99_014282 [XGW02108.1]; V3C99_014281 [XGW02106.1]; V3C99_015349 [XGW04123.1]; V3C99_000708 [XGW14638.1]; V3C99_002932 [XGW18717.1]; V3C99_013571 [XGW13030.1]; V3C99_009659 [XGW30866.1]; V3C99_014280 [XGW02104.1]; V3C99_012982 [XGW11943.1]; V3C99_013071 [XGW12097.1]; V3C99_014509 [XGW02524.1]; V3C99_002187 [XGW17381.1]; V3C99_001957 (fragment) [XGW16935.1]; V3C99_012790 [XGW11581.1]; V3C99_007726 (fragment) [XGW27351.1]; V3C99_016868 [XGW06893.1]; V3C99_016414 [XGW06051.1]; V3C99_000556 (fragment) [XGW14323.1]; V3C99_000658 (fragment) [XGW14520.1]; V3C99_001869 [XGW16770.1]; V3C99_012788 [XGW11577.1]; V3C99_002188 [XGW17385.1]
GT31+GT7 (2): V3C99_002661 [XGW18215.1]; V3C99_003240 (fragment) [XGW19253.1]
GT33 (1): V3C99_001773 [XGW16584.1]
GT35 (1): V3C99_015469 [XGW04328.1]
GT41 (1): V3C99_001174 [XGW15493.1]
GT43 (5): V3C99_012278 [XGW10648.1]; V3C99_010657 [XGW07670.1]; V3C99_007398 [XGW26778.1]; V3C99_007819 [XGW27512.1]; V3C99_011863 [XGW09922.1]
GT47 (2): V3C99_013130 [XGW12194.1]; V3C99_011950 [XGW10081.1]
GT47+GT64 (1): V3C99_000675 [XGW14557.1]
GT49 (2): V3C99_001262 (fragment) [XGW15677.1]; V3C99_010049 [XGW31579.1]
GT50 (1): V3C99_011275 [XGW08826.1]
GT54 (3): V3C99_013856 [XGW01215.1]; V3C99_013858 [XGW01220.1]; V3C99_014839 [XGW03163.1]
GT57 (2): V3C99_009212 (fragment) [XGW30017.1]; V3C99_013592 [XGW13070.1]
GT58 (1): V3C99_010940 (fragment) [XGW08228.1]
GT59 (1): V3C99_003241 [XGW19254.1]
GT65 (1): V3C99_012620 [XGW11257.1]
GT66 (1): V3C99_001596 [XGW16259.1]
GT68 (1): V3C99_001381 [XGW15884.1]
GT75 (1): V3C99_000643 [XGW14493.1]
GT76 (1): V3C99_006206 [XGW24590.1]
GT92 (8): V3C99_007814 [XGW27495.1]; V3C99_014912 [XGW03293.1]; V3C99_000594 [XGW14405.1]; V3C99_012134 [XGW10396.1]; V3C99_000821 [XGW14847.1]; V3C99_007077 [XGW26181.1]; V3C99_014886 (fragment) [XGW03248.1]; V3C99_014115 [XGW01752.1]
GT98 (1): V3C99_001072 [XGW15299.1]
GT105 (3): V3C99_010728 [XGW07812.1]; V3C99_004588 [XGW21736.1]; V3C99_010724 [XGW07803.1]
GTnc (3): V3C99_009183 [XGW29954.1]; V3C99_013298 [XGW12485.1]; V3C99_001753 [XGW16538.1]
CE9 (1): V3C99_003090 [XGW19004.1]
AA1 (1): V3C99_006775 [XGW25631.1]
AA3 (1): V3C99_012080 [XGW10310.1]
CBM14+CBM14 (1): V3C99_006175 [XGW24535.1]
CBM14+CBM14+CBM14+CBM14+CBM14 (1): V3C99_019082 [XGW35584.1]
CBM14+CBM14+CBM14+CBM14+CBM14+CBM14+CBM14+CBM14 (1): V3C99_005754 [XGW23779.1]
CBM14+CBM14+CBM14+CBM14+CBM14+CBM14+CBM14+CBM14+CBM14 (1): V3C99_005283 [XGW22927.1]
CBM14+CBM14+CBM14+CBM14+CBM14+CBM14+CBM14+CBM14+CBM14+CBM14 (1): V3C99_017743 [XGW33577.1]
CBM21 (2): V3C99_017456 [XGW32955.1]; V3C99_008057 [XGW27954.1]
CBM48 (2): V3C99_018917 [XGW35283.1]; V3C99_010505 [XGW07370.1]
CBM48+GH13 (1): V3C99_010495 [XGW07350.1]
CBM57 (1): V3C99_002650 [XGW18198.1]
CBMnc (1): V3C99_011000 [XGW08327.1]

Together, these records describe Haemonchus contortus Haecon-5.